One subsystem of EMBL GEMs Cohaesibacter marisflavi CGMCC 1 9157, a genome-scale metabolic model of Cohaesibacter marisflavi CGMCC 1 9157: 3 reactions and 2 genes.
The model file names no subsystems; reactions are grouped by the subsystem or pathway that their identifiers have in BiGG, VMH, KEGG or MetaCyc, so a group may be only a fragment of its pathway.

1. L-2,3,4,5-tetrahydrodipicolinate N2-acetyltransferase, EC 2.3.1.89
   Acetyl-CoA + H2O + 2,3,4,5-Tetrahydrodipicolinate -> CoA + N-Acetyl-L-2-amino-6-oxopimelate  (cytosol)
   Genes: WP_090068293.1

2. E N-acetyl-L,L-diaminopimelate aminotransferase, EC 2.6.1.-
   L-Glutamate + N-Acetyl-L-2-amino-6-oxopimelate <-> 2-Oxoglutarate + N6-Acetyl-LL-2,6-diaminoheptanedioate  (cytosol)
   Genes: WP_090069767.1

3. N-acetyl-L,L-diaminopimelate deacetylase, EC 3.5.1.47
   H2O + N6-Acetyl-LL-2,6-diaminoheptanedioate <-> LL-2,6-Diaminoheptanedioate + Acetate  (cytosol)

Subsystem: Lysine biosynthesis